L-isoleucine biosynthesis in Litoreibacter roseus

Class: Amino-acid biosynthesis. Proteins placed by automatic annotation (unreviewed entries).

Sub-pathway: 2-oxobutanoate from L-threonine
Step 1 of 1: threonine ammonia-lyase (EC 4.3.1.19). Genes: ilvA (KIN_18080, A0A6N6JF33)
  L-threonine = 2-oxobutanoate + NH4(+) [RHEA:22108]

Sub-pathway: 2-oxobutanoate from pyruvate
Step 1 of 3: (R)-citramalate synthase (EC 2.3.3.21). Genes: KIN_13330 (A0A6N6JFV7)
  pyruvate + acetyl-CoA + H2O = (3R)-citramalate + CoA + H(+) [RHEA:19045]

Sub-pathway: L-isoleucine from 2-oxobutanoate
Step 1 of 4: acetolactate synthase (EC 2.2.1.6). Genes: KIN_39500 (A0A6N6JKN1), ilvH (KIN_39490, A0A6N6JLD4)
  2 pyruvate + H(+) = (2S)-2-acetolactate + CO2 [RHEA:25249]
Step 2 of 4: ketol-acid reductoisomerase (NADP(+)) (EC 1.1.1.86); ketol-acid reductoisomerase [NAD(P)(+)] (EC 1.1.1.383). Genes: ilvC (KIN_30360, A0A6N6JLA0)
  (2R)-2,3-dihydroxy-3-methylbutanoate + NADP(+) = (2S)-2-acetolactate + NADPH + H(+) [RHEA:22068]
  (2R,3R)-2,3-dihydroxy-3-methylpentanoate + NADP(+) = (S)-2-ethyl-2-hydroxy-3-oxobutanoate + NADPH + H(+) [RHEA:13493]
Step 3 of 4: dihydroxy-acid dehydratase (EC 4.2.1.9). Genes: ilvD (KIN_15590, A0A6N6JEC3)
  (2R,3R)-2,3-dihydroxy-3-methylpentanoate = (S)-3-methyl-2-oxopentanoate + H2O [RHEA:27694]
  (2R)-2,3-dihydroxy-3-methylbutanoate = 3-methyl-2-oxobutanoate + H2O [RHEA:24809]
Step 4 of 4: branched-chain-amino-acid transaminase (EC 2.6.1.42). Genes: ilvE1 (KIN_17910, A0A6N6JFI1)
  L-valine + 2-oxoglutarate = 3-methyl-2-oxobutanoate + L-glutamate [RHEA:24813]
  L-leucine + 2-oxoglutarate = 4-methyl-2-oxopentanoate + L-glutamate [RHEA:18321]
  L-isoleucine + 2-oxoglutarate = (S)-3-methyl-2-oxopentanoate + L-glutamate [RHEA:24801]
